Purine nucleoside salvage in Hydrogenothermus marinus

Class: Purine metabolism. Proteins placed by automatic annotation (unreviewed entries).

Member: purine-nucleoside phosphorylase (EC 2.4.2.1). Genes: CLV39_1504 (A0A3M0B8X9)
  a purine D-ribonucleoside + phosphate = a purine nucleobase + alpha-D-ribose 1-phosphate [RHEA:19805]
